# Protein biosynthesis > translation initiation > Pre-Initiation Complex (PIC) module > eIF2 Met-tRNA binding factor activity

Organism: Eucalyptus grandis
Source: MapMan bin assignment (PLAZA 5.0)

Protein biosynthesis > translation initiation > Pre-Initiation Complex (PIC) module > eIF2 Met-tRNA binding factor activity > eIF2 Met-tRNA binding factor complex (4):
- LOC104419458 (eukaryotic translation initiation factor 2 subunit beta)
- LOC104428565 (eukaryotic translation initiation factor 2 subunit 3, X-linked)
- LOC104454416 (eukaryotic translation initiation factor 2 subunit alpha homolog)
- LOC104415156 (eukaryotic translation initiation factor 2 subunit gamma)

Protein biosynthesis > translation initiation > Pre-Initiation Complex (PIC) module > eIF2 Met-tRNA binding factor activity > eIF2-GTP hydrolysis activating factor (eIF5) (1):
- LOC104450459 (probable eukaryotic translation initiation factor 5-1)

Protein biosynthesis > translation initiation > Pre-Initiation Complex (PIC) module > eIF2 Met-tRNA binding factor activity > eIF2-GDP recycling complex (eIF2B) (7):
LOC104421391, Eucgr.L03047, LOC104454550, LOC104422898, LOC104433898, LOC104419500, LOC104415496

Protein biosynthesis > translation initiation > Pre-Initiation Complex (PIC) module > eIF2 Met-tRNA binding factor activity > eIF2-regulatory factor (eIF5C) (2):
- LOC104426833 (basic leucine zipper and W2 domain-containing protein 2)
- LOC104456942 (basic leucine zipper and W2 domain-containing protein 2)

Protein biosynthesis > translation initiation > Pre-Initiation Complex (PIC) module > eIF2 Met-tRNA binding factor activity > eIF2-alpha kinase (GCN2) (3):
Eucgr.A00277 Eucgr.L02279 LOC104433692

Protein biosynthesis > translation initiation > Pre-Initiation Complex (PIC) module > eIF2 Met-tRNA binding factor activity > eIF2-alpha kinase co-activator (ILITHYIA/GCN1) (1):
LOC104415348

Protein biosynthesis > translation initiation > Pre-Initiation Complex (PIC) module > eIF2 Met-tRNA binding factor activity > eIF2-alpha kinase regulator (GCN20) (1):
LOC104444088

Identifier: 17.4.1.2
Parent bin: Protein biosynthesis > translation initiation > Pre-Initiation Complex (PIC) module
Child terms with annotated genes: Protein biosynthesis > translation initiation > Pre-Initiation Complex (PIC) module > eIF2 Met-tRNA binding factor activity > eIF2 Met-tRNA binding factor complex (4); Protein biosynthesis > translation initiation > Pre-Initiation Complex (PIC) module > eIF2 Met-tRNA binding factor activity > eIF2-GTP hydrolysis activating factor (eIF5) (1); Protein biosynthesis > translation initiation > Pre-Initiation Complex (PIC) module > eIF2 Met-tRNA binding factor activity > eIF2-GDP recycling complex (eIF2B) (7); Protein biosynthesis > translation initiation > Pre-Initiation Complex (PIC) module > eIF2 Met-tRNA binding factor activity > eIF2-regulatory factor (eIF5C) (2); Protein biosynthesis > translation initiation > Pre-Initiation Complex (PIC) module > eIF2 Met-tRNA binding factor activity > eIF2-alpha kinase (GCN2) (3); Protein biosynthesis > translation initiation > Pre-Initiation Complex (PIC) module > eIF2 Met-tRNA binding factor activity > eIF2-alpha kinase co-activator (ILITHYIA/GCN1) (1); Protein biosynthesis > translation initiation > Pre-Initiation Complex (PIC) module > eIF2 Met-tRNA binding factor activity > eIF2-alpha kinase regulator (GCN20) (1)
